AGORA2 Fusicatenibacter saccharivorans ERR1022400: genome-scale metabolic model of Fusicatenibacter saccharivorans ERR1022400 (version 2.01)
AGORA2 reconstructs the metabolism of human-associated microbes: drafts from KBase/ModelSEED refined with the DEMETER pipeline (Heinken et al. 2023, PMID 36658342).

The model has 1023 reactions, 942 metabolites and 711 genes. Metabolites by compartment: cytosol 832, extracellular space 110.

Subsystems (reactions, genes):
- Glycerophospholipid metabolism: 160, 25
- Exchange/demand reaction: 120, 125
- Transport, extracellular: 119, 111
- Fatty acid synthesis: 77, 5
- Cell wall biosynthesis: 43, 25
- Nucleotide interconversion: 36, 19
- Glycolysis/gluconeogenesis: 25, 27
- Pyrimidine synthesis: 23, 20
- Vitamin B12 metabolism: 22, 14
- Starch and sucrose metabolism: 20, 30
- Valine, leucine, and isoleucine metabolism: 19, 14
- Methionine and cysteine metabolism: 19, 16
- Peptide metabolism: 18, 3
- Pyruvate metabolism: 17, 20
- Pentose phosphate pathway: 16, 21
- Arginine and proline metabolism: 15, 22
- NAD metabolism: 15, 11
- Citric acid cycle: 14, 8
- Terpenoid backbone biosynthesis: 14, 9
- Folate metabolism: 13, 10
- Ubiquinone and other terpenoid-quinone biosynthesis: 13, 0
- Aminosugar metabolism: 12, 13
- Purine synthesis: 11, 10
- Glycine, serine, alanine, and threonine metabolism: 11, 12
- Pentose and glucuronate interconversions: 10, 8
- Histidine metabolism: 10, 11
- Phenylalanine metabolism: 10, 12
- Fructose and mannose metabolism: 9, 13
- Purine catabolism: 8, 5
- CoA synthesis: 8, 8
- Thiamine metabolism: 8, 8
- Tryptophan metabolism: 8, 7
- Vitamin B6 metabolism: 7, 6
- Alanine and aspartate metabolism: 7, 7
- Plant polysaccharide degradation: 7, 11
- Lysine metabolism: 6, 5
- Urea cycle: 6, 5
- Pyrimidine catabolism: 6, 6
- Galactose metabolism: 6, 16
- Reactions with no subsystem: 5, 13
- Glutamate metabolism: 5, 8
- Nucleotide salvage pathway: 4, 4
- Cholesterol metabolism: 4, 3
- Unassigned: 4, 4
- Fatty acid oxidation: 3, 5
- Vitamin B2 metabolism: 3, 4
- Glyoxylate and dicarboxylate metabolism: 3, 7
- Propanoate metabolism: 3, 3
- Tyrosine metabolism: 3, 4
- Glutathione metabolism: 2, 3
- Nucleotide sugar metabolism: 2, 2
- Lipopolysaccharide biosynthesis: 2, 3
- Aminobenzoate degradation: 1, 1
- Biotin metabolism: 1, 3
- Benzoate degradation: 1, 5
- Methane metabolism: 1, 3
- Heme synthesis: 1, 1
- tRNA Charging: 1, 1
- Miscellaneous: 1, 0
- Squalene and cholesterol synthesis: 1, 2
- Oxidative phosphorylation: 1, 1
- Selenoamino acid metabolism: 1, 1
- ROS detoxification: 1, 1
- Sulfur metabolism: 1, 1